L-homocysteine biosynthesis in Mariprofundus aestuarium

Class: Amino-acid biosynthesis. Proteins placed by automatic annotation (unreviewed entries).

Sub-pathway: L-homocysteine from S-adenosyl-L-homocysteine
Step 1 of 1: adenosylhomocysteinase (EC 3.13.2.1). Genes: ahcY (Ga0123461_2321, A0A2K8L0X1)
  S-adenosyl-L-homocysteine + H2O = L-homocysteine + adenosine [RHEA:21708]
